Organism: Lophiostoma macrostomum CBS 122681. Proteins placed by automatic annotation (unreviewed entries).

Sub-pathway: XMP from IMP
Step 1 of 1: IMP dehydrogenase (EC 1.1.1.205). Genes: K491DRAFT_627447 (A0A6A6TB66)
  IMP + NAD(+) + H2O = XMP + NADH + H(+) [RHEA:11708]

Pathway: XMP biosynthesis via de novo pathway (purine metabolism) in Lophiostoma macrostomum CBS 122681.
